A KEGG organism pathway
Organism: Vibrio qinghaiensis (Prokaryotes > Bacteria > other Gammaproteobacteria > Vibrio)
The steps and any description are KEGG's general ones. This genome's genes are matched to them by orthology.

Reaction sequence 1:
1. Acetyl-CoA <=> Acetyl phosphate. Acetyl-CoA + Orthophosphate <=> CoA + Acetyl phosphate (R00230, EC 2.3.1.8). Catalysed by phosphate acetyltransferase: CCZ37_04575.
2. Acetyl phosphate <=> Acetate. ATP + Acetate <=> ADP + Acetyl phosphate (R00315, EC 2.7.2.1). Catalysed by acetate kinase: CCZ37_04580, CCZ37_17890.

Further reactions:
- L-Glutamate => 2-Oxoglutarate. L-Glutamate + NAD+ + H2O <=> 2-Oxoglutarate + Ammonia + NADH + H+ (R00243, EC 1.4.1.2). Catalysed by glutamate dehydrogenase: CCZ37_06320.
- Taurine => 5-L-Glutamyl-taurine. (5-L-Glutamyl)-peptide + Taurine <=> Peptide + 5-L-Glutamyl-taurine (R01687, EC 2.3.2.2). Catalysed by gamma-glutamyltranspeptidase / glutathione hydrolase: ggt (CCZ37_12755).
- L-Alanine <=> Pyruvate. L-Alanine + NAD+ + H2O <=> Pyruvate + Ammonia + NADH + H+ (R00396, EC 1.4.1.1). Catalysed by alanine dehydrogenase: ald (CCZ37_07995).

The pathway described above: Taurine and hypotaurine metabolism - Vibrio qinghaiensis
KEGG pathway vqi00430
Class: Metabolism > Metabolism of other amino acids

Modules complete in this genome:
- Phosphate acetyltransferase-acetate kinase pathway, acetyl-CoA => acetate (M00579)
